# Selenocompound metabolism - Salinivirga cyanobacteriivorans
KEGG pathway blq00450
Organism: Salinivirga cyanobacteriivorans (Prokaryotes > Bacteria > Bacteroidota > Salinivirga)
Projected from a reference pathway through KEGG orthologs, so not all of it need apply to this organism.
Class: Metabolism > Metabolism of other amino acids

Reactions:
  L-Selenocysteine => L-Alanine + Hydrogen selenide. L-Selenocysteine + Reduced acceptor <=> Hydrogen selenide + L-Alanine + Acceptor (R03599, EC 4.4.1.16). Catalysed by cysteine desulfurase / selenocysteine lyase: csd_2 (L21SP5_02243).
  Hydrogen selenide => Selenophosphoric acid. ATP + Hydrogen selenide + H2O <=> AMP + Selenophosphoric acid + Orthophosphate (R03595, EC 2.7.9.3). Catalysed by selenide, water dikinase: selD (L21SP5_02587).
  Selenate => Adenylyl selenate. ATP + Selenate <=> Diphosphate + Adenylyl selenate (R04929, EC 2.7.7.4). Catalysed by sulfate adenylyltransferase subunit 1: cysNC (L21SP5_03522); sulfate adenylyltransferase subunit 2: cysD (L21SP5_03523).
  L-Selenocystathionine => Selenohomocysteine. L-Selenocystathionine + H2O <=> Selenohomocysteine + Ammonia + Pyruvate (R04941, EC 4.4.1.13). Catalysed by cysteine-S-conjugate beta-lyase: patB (L21SP5_02080).
  Selenohomocysteine => L-Selenomethionine. Selenohomocysteine + 5-Methyltetrahydropteroyltri-L-glutamate <=> L-Selenomethionine + Tetrahydropteroyltri-L-glutamate (R09365, EC 2.1.1.13). Catalysed by 5-methyltetrahydrofolate--homocysteine methyltransferase: metH (L21SP5_01560).
  L-Selenomethionine => Selenomethionyl-tRNA(Met). ATP + L-Selenomethionine + tRNA(Met) <=> AMP + Diphosphate + Selenomethionyl-tRNA(Met) (R04773, EC 6.1.1.10). Catalysed by methionyl-tRNA synthetase: metG (L21SP5_01633).
  Selenate => Selenite. Selenite + H2O + Ferricytochrome c <=> Selenate + Ferrocytochrome c (R07229, EC 1.97.1.9). Catalysed by putative selenate reductase: gltD_4 (L21SP5_02724).
  Selenite => Hydrogen selenide. Hydrogen selenide + 3 NADP+ + 3 H2O <=> Selenite + 3 NADPH + 5 H+ (R03596, EC 1.8.1.9). Catalysed by thioredoxin reductase (NADPH): trxB_1 (L21SP5_00290), trxB_2 (L21SP5_00579).
  Methylselenic acid => Methaneselenol. 2 NADPH + 2 H+ + Methylselenic acid <=> 2 NADP+ + 2 H2O + Methaneselenol (R09372, EC 1.8.1.9). Catalysed by thioredoxin reductase (NADPH): trxB_1, trxB_2.
